Cellular respiration > tricarboxylic acid cycle > succinate dehydrogenase complex > components > iron-sulphur component SDH2
Spirodela polyrhiza, MapMan bin assignment (PLAZA 5.0)

Identifier: 2.3.6.1.2
Parent bin: Cellular respiration > tricarboxylic acid cycle > succinate dehydrogenase complex > components

Genes assigned to this bin (1):
- Spipo7G0064200
